[NiFe] hydrogenase maturation in Mogibacterium diversum

Class: Protein modification. Proteins placed by automatic annotation (unreviewed entries).

Member. Genes: hypF (C5Q96_04610, A0A2S0L4G5)
  C-terminal L-cysteinyl-[HypE protein] + carbamoyl phosphate + ATP + H2O = C-terminal S-carboxamide-L-cysteinyl-[HypE protein] + AMP + phosphate + diphosphate + H(+) [RHEA:55636]
